L-asparagine biosynthesis in Pteropus vampyrus

Class: Amino-acid biosynthesis. Proteins placed by automatic annotation (unreviewed entries).

Sub-pathway: L-asparagine from L-aspartate (L-Gln route)
Step 1 of 1: asparagine synthase (glutamine-hydrolyzing) (EC 6.3.5.4). Genes: ASNS (A0A6P3QJR7)
  L-aspartate + L-glutamine + ATP + H2O = L-asparagine + L-glutamate + AMP + diphosphate + H(+) [RHEA:12228]
